A KEGG organism pathway
Organism: Bombus impatiens (common eastern bumble bee) (Eukaryotes > Animals > Insects > Hymenoptera)
Projected from a reference pathway through KEGG orthologs, so not all of it need apply to this organism.

## Reaction sequence 1
Step 1: L-Leucine <=> 4-Methyl-2-oxopentanoate. L-Leucine + 2-Oxoglutarate <=> 4-Methyl-2-oxopentanoate + L-Glutamate (R01090, EC 2.6.1.42). Catalysed by branched-chain amino acid aminotransferase: Bcat (100741865).
Step 2: 4-Methyl-2-oxopentanoate + Enzyme N6-(lipoyl)lysine => [Dihydrolipoyllysine-residue (2-methylpropanoyl)transferase] S-(3-methylbutanoyl)dihydrolipoyllysine. 4-Methyl-2-oxopentanoate + Thiamin diphosphate <=> 3-Methyl-1-hydroxybutyl-ThPP + CO2 (R07601, EC 1.2.4.4). Catalysed by 2-oxoisovalerate dehydrogenase E1 component subunit alpha: BckdhA (100747488); 2-oxoisovalerate dehydrogenase E1 component subunit beta: BckdhB (100742658). Then: 3-Methyl-1-hydroxybutyl-ThPP + Enzyme N6-(lipoyl)lysine <=> [Dihydrolipoyllysine-residue (2-methylpropanoyl)transferase] S-(3-methylbutanoyl)dihydrolipoyllysine + Thiamin diphosphate (R07602, EC 1.2.4.4). Catalysed by 2-oxoisovalerate dehydrogenase E1 component subunit alpha: BckdhA; 2-oxoisovalerate dehydrogenase E1 component subunit beta: BckdhB.
Step 3: [Dihydrolipoyllysine-residue (2-methylpropanoyl)transferase] S-(3-methylbutanoyl)dihydrolipoyllysine => 3-Methylbutanoyl-CoA + Enzyme N6-(dihydrolipoyl)lysine. 3-Methylbutanoyl-CoA + Enzyme N6-(dihydrolipoyl)lysine <=> CoA + [Dihydrolipoyllysine-residue (2-methylpropanoyl)transferase] S-(3-methylbutanoyl)dihydrolipoyllysine (R04097, EC 2.3.1.168). Catalysed by 2-oxoisovalerate dehydrogenase E2 component (dihydrolipoyl transacylase): Dbct (100749738).
Step 4: Enzyme N6-(dihydrolipoyl)lysine => Enzyme N6-(lipoyl)lysine. Enzyme N6-(dihydrolipoyl)lysine + NAD+ <=> Enzyme N6-(lipoyl)lysine + NADH + H+ (R07618, EC 1.8.1.4). Catalysed by dihydrolipoyl dehydrogenase: 100744422.
Step 5: From the product of step 3: 3-Methylbutanoyl-CoA => 3-Methylcrotonyl-CoA. 3-Methylbutanoyl-CoA + FAD <=> 3-Methylcrotonyl-CoA + FADH2 (R04095, EC 1.3.8.4, 1.3.8.7). Catalysed by acyl-CoA dehydrogenase: Mcad (100740892); isovaleryl-CoA dehydrogenase: 100741594.
Step 6: 3-Methylcrotonyl-CoA => 3-Methylglutaconyl-CoA. ATP + 3-Methylcrotonyl-CoA + HCO3- <=> ADP + Orthophosphate + 3-Methylglutaconyl-CoA (R04138, EC 6.4.1.4). Catalysed by 3-methylcrotonyl-CoA carboxylase alpha subunit: Mccc1 (100740105); 3-methylcrotonyl-CoA carboxylase beta subunit: Mccc2 (100749270).
Step 7: 3-Methylglutaconyl-CoA <=> (S)-3-Hydroxy-3-methylglutaryl-CoA. (S)-3-Hydroxy-3-methylglutaryl-CoA <=> 3-Methylglutaconyl-CoA + H2O (R02085, EC 4.2.1.18). Catalysed by methylglutaconyl-CoA hydratase: 100747600.
Step 8: (S)-3-Hydroxy-3-methylglutaryl-CoA => Acetoacetate. (S)-3-Hydroxy-3-methylglutaryl-CoA <=> Acetyl-CoA + Acetoacetate (R01360, EC 4.1.3.4). Catalysed by hydroxymethylglutaryl-CoA lyase: Hmgcl (100741047).

## Further reactions
* 3-Methyl-2-oxobutanoic acid + Thiamin diphosphate => 2-Methyl-1-hydroxypropyl-ThPP. 3-Methyl-2-oxobutanoic acid + Thiamin diphosphate <=> 2-Methyl-1-hydroxypropyl-ThPP + CO2 (R07599, EC 1.2.4.4). Catalysed by 2-oxoisovalerate dehydrogenase E1 component subunit alpha: BckdhA; 2-oxoisovalerate dehydrogenase E1 component subunit beta: BckdhB.
* 2-Methyl-1-hydroxypropyl-ThPP + Enzyme N6-(lipoyl)lysine <=> [Dihydrolipoyllysine-residue (2-methylpropanoyl)transferase] S-(2-methylpropanoyl)dihydrolipoyllysine + Thiamin diphosphate (R07600, EC 1.2.4.4). Catalysed by 2-oxoisovalerate dehydrogenase E1 component subunit alpha: BckdhA; 2-oxoisovalerate dehydrogenase E1 component subunit beta: BckdhB.
* (S)-3-Methyl-2-oxopentanoic acid + Thiamin diphosphate => 2-Methyl-1-hydroxybutyl-ThPP. (S)-3-Methyl-2-oxopentanoic acid + Thiamin diphosphate <=> 2-Methyl-1-hydroxybutyl-ThPP + CO2 (R07603, EC 1.2.4.4). Catalysed by 2-oxoisovalerate dehydrogenase E1 component subunit alpha: BckdhA; 2-oxoisovalerate dehydrogenase E1 component subunit beta: BckdhB.
* Enzyme N6-(lipoyl)lysine + 2-Methyl-1-hydroxybutyl-ThPP => [Dihydrolipoyllysine-residue (2-methylpropanoyl)transferase] S-(2-methylbutanoyl)dihydrolipoyllysine + Thiamin diphosphate. 2-Methyl-1-hydroxybutyl-ThPP + Enzyme N6-(lipoyl)lysine <=> [Dihydrolipoyllysine-residue (2-methylpropanoyl)transferase] S-(2-methylbutanoyl)dihydrolipoyllysine + Thiamin diphosphate (R07604, EC 1.2.4.4). Catalysed by 2-oxoisovalerate dehydrogenase E1 component subunit alpha: BckdhA; 2-oxoisovalerate dehydrogenase E1 component subunit beta: BckdhB.
* [Dihydrolipoyllysine-residue (2-methylpropanoyl)transferase] S-(2-methylbutanoyl)dihydrolipoyllysine => (S)-2-Methylbutanoyl-CoA + Enzyme N6-(dihydrolipoyl)lysine. (S)-2-Methylbutanoyl-CoA + Enzyme N6-(dihydrolipoyl)lysine <=> CoA + [Dihydrolipoyllysine-residue (2-methylpropanoyl)transferase] S-(2-methylbutanoyl)dihydrolipoyllysine (R03174, EC 2.3.1.168). Catalysed by 2-oxoisovalerate dehydrogenase E2 component (dihydrolipoyl transacylase): Dbct.
* (S)-2-Methylbutanoyl-CoA => 2-Methylbut-2-enoyl-CoA. (S)-2-Methylbutanoyl-CoA + Acceptor <=> 2-Methylbut-2-enoyl-CoA + Reduced acceptor (R03172, EC 1.3.8.1, 1.3.8.5, 1.3.8.7). Catalysed by butyryl-CoA dehydrogenase: Arc42 (100741796); acyl-CoA dehydrogenase: Mcad; short-chain 2-methylacyl-CoA dehydrogenase: 100749552.
* 2-Methylbut-2-enoyl-CoA => (2S,3S)-3-Hydroxy-2-methylbutanoyl-CoA. (2S,3S)-3-Hydroxy-2-methylbutanoyl-CoA <=> 2-Methylbut-2-enoyl-CoA + H2O (R04204, EC 4.2.1.17). Catalysed by enoyl-CoA hydratase: Echs1 (100746130); enoyl-CoA hydratase / long-chain 3-hydroxyacyl-CoA dehydrogenase: Mtpalpha (100741897).
* (2S,3S)-3-Hydroxy-2-methylbutanoyl-CoA <=> 2-Methylacetoacetyl-CoA. (2S,3S)-3-Hydroxy-2-methylbutanoyl-CoA + NAD+ <=> 2-Methylacetoacetyl-CoA + NADH + H+ (R04203, EC 1.1.1.178, 1.1.1.35). Catalysed by 3-hydroxyacyl-CoA dehydrogenase / 3-hydroxy-2-methylbutyryl-CoA dehydrogenase: scu (100744954), 100745932.
* 2-Methylacetoacetyl-CoA => Propanoyl-CoA + Acetyl-CoA. Propanoyl-CoA + Acetyl-CoA <=> CoA + 2-Methylacetoacetyl-CoA (R00927, EC 2.3.1.16). Catalysed by acetyl-CoA acyltransferase 2: yip2 (100744651); acetyl-CoA acyltransferase: Mtpbeta (100743497).
* Acetyl-CoA <=> Acetoacetyl-CoA. 2 Acetyl-CoA <=> CoA + Acetoacetyl-CoA (R00238, EC 2.3.1.16, 2.3.1.9). Catalysed by acetyl-CoA C-acetyltransferase: Acat1 (100741150), Acat2 (100747910); acetyl-CoA acyltransferase 2: yip2; acetyl-CoA acyltransferase: Mtpbeta.
* Acetyl-CoA + Acetoacetyl-CoA => (S)-3-Hydroxy-3-methylglutaryl-CoA. (S)-3-Hydroxy-3-methylglutaryl-CoA + CoA <=> Acetyl-CoA + H2O + Acetoacetyl-CoA (R01978, EC 2.3.3.10). Catalysed by hydroxymethylglutaryl-CoA synthase: Hmgs (100742345).
* [Dihydrolipoyllysine-residue (2-methylpropanoyl)transferase] S-(2-methylpropanoyl)dihydrolipoyllysine => 2-Methylpropanoyl-CoA + Enzyme N6-(dihydrolipoyl)lysine. 2-Methylpropanoyl-CoA + Enzyme N6-(dihydrolipoyl)lysine <=> CoA + [Dihydrolipoyllysine-residue (2-methylpropanoyl)transferase] S-(2-methylpropanoyl)dihydrolipoyllysine (R02662, EC 2.3.1.168). Catalysed by 2-oxoisovalerate dehydrogenase E2 component (dihydrolipoyl transacylase): Dbct.
* 2-Methylpropanoyl-CoA => 2-Methylprop-2-enoyl-CoA. 2-Methylpropanoyl-CoA + Acceptor <=> 2-Methylprop-2-enoyl-CoA + Reduced acceptor (R02661, EC 1.3.8.1, 1.3.8.5, 1.3.8.7). Catalysed by butyryl-CoA dehydrogenase: Arc42; acyl-CoA dehydrogenase: Mcad; short-chain 2-methylacyl-CoA dehydrogenase: 100749552.
* 2-Methylprop-2-enoyl-CoA => (S)-3-Hydroxyisobutyryl-CoA. 2-Methylprop-2-enoyl-CoA + H2O <=> (S)-3-Hydroxyisobutyryl-CoA (R04224, EC 4.2.1.17). Catalysed by enoyl-CoA hydratase: Echs1; enoyl-CoA hydratase / long-chain 3-hydroxyacyl-CoA dehydrogenase: Mtpalpha.
* (S)-3-Hydroxyisobutyryl-CoA => (S)-3-Hydroxyisobutyrate. (S)-3-Hydroxyisobutyryl-CoA + H2O <=> CoA + (S)-3-Hydroxyisobutyrate (R05064, EC 3.1.2.4). Catalysed by 3-hydroxyisobutyryl-CoA hydrolase: Hibch (105680333).
* (S)-3-Hydroxyisobutyrate <=> (S)-Methylmalonate semialdehyde. (S)-3-Hydroxyisobutyrate + NAD+ <=> (S)-Methylmalonate semialdehyde + NADH + H+ (R05066, EC 1.1.1.31). Catalysed by 3-hydroxyisobutyrate/3-hydroxypropionate dehydrogenase: 100748925.
* (S)-Methylmalonate semialdehyde => Methylmalonate. (S)-Methylmalonate semialdehyde + NAD+ + H2O <=> Methylmalonate + NADH + H+ (R03869, EC 1.2.1.3). Catalysed by aldehyde dehydrogenase (NAD+): Aldh (100741713), 100743044; aldehyde dehydrogenase family 7 member A1: Aldh7A1 (100747121).
* 3-Methylcrotonyl-CoA <=> 3-Hydroxyisovaleryl-CoA. 3-Hydroxyisovaleryl-CoA <=> 3-Methylcrotonyl-CoA + H2O (R04137, EC 4.2.1.17). Catalysed by enoyl-CoA hydratase: Echs1; enoyl-CoA hydratase / long-chain 3-hydroxyacyl-CoA dehydrogenase: Mtpalpha.
* Acetoacetate <=> Acetoacetyl-CoA. Succinyl-CoA + Acetoacetate <=> Succinate + Acetoacetyl-CoA (R00410, EC 2.8.3.5). Catalysed by 3-oxoacid CoA-transferase: SCOT (100740039).
* L-Valine <=> 3-Methyl-2-oxobutanoic acid. L-Valine + 2-Oxoglutarate <=> 3-Methyl-2-oxobutanoic acid + L-Glutamate (R01214, EC 2.6.1.42). Catalysed by branched-chain amino acid aminotransferase: Bcat.
* (R)-3-Amino-2-methylpropanoate <=> 2-Methyl-3-oxopropanoate. (R)-3-Amino-2-methylpropanoate + Pyruvate <=> 2-Methyl-3-oxopropanoate + L-Alanine (R02050, EC 2.6.1.40). Catalysed by alanine-glyoxylate transaminase / (R)-3-amino-2-methylpropionate-pyruvate transaminase: 100748967.
* 2-Methyl-3-oxopropanoate => Propanoyl-CoA. 2-Methyl-3-oxopropanoate + CoA + NAD+ <=> Propanoyl-CoA + CO2 + NADH + H+ (R00922, EC 1.2.1.27). Catalysed by malonate-semialdehyde dehydrogenase (acetylating) / methylmalonate-semialdehyde dehydrogenase: 100746193.
* L-Isoleucine <=> (S)-3-Methyl-2-oxopentanoic acid. L-Isoleucine + 2-Oxoglutarate <=> (S)-3-Methyl-2-oxopentanoic acid + L-Glutamate (R02199, EC 2.6.1.42). Catalysed by branched-chain amino acid aminotransferase: Bcat.
* L-3-Aminoisobutanoate <=> (S)-Methylmalonate semialdehyde. L-3-Aminoisobutanoate + 2-Oxoglutarate <=> (S)-Methylmalonate semialdehyde + L-Glutamate (R04188, EC 2.6.1.22). Catalysed by 4-aminobutyrate aminotransferase / (S)-3-amino-2-methylpropionate transaminase: Gabat (100744462), 100748779.

Name of this pathway: Valine, leucine and isoleucine degradation - Bombus impatiens (common eastern bumble bee)
KEGG pathway bim00280
Class: Metabolism > Amino acid metabolism

## Modules complete in this genome
* Leucine degradation, leucine => acetoacetate + acetyl-CoA (M00036)
